# 5 > 4 > 1 > 7

Organism: Solanum tuberosum
Source: MapMan bin assignment (Mercator4 v7, UniTato)

Genes assigned to this bin (2):
- Soltu.DM.01G006400
- Soltu.DM.06G029480

Identifier: 5.4.1.7
Parent bin: Lipid metabolism > phytosterol metabolism > plant sterol pathway
